Protoporphyrin-IX biosynthesis in Eubacterium pyruvativorans

Class: Porphyrin-containing compound metabolism. Proteins placed by automatic annotation (unreviewed entries).

Sub-pathway: coproporphyrinogen-III from 5-aminolevulinate
Step 1 of 4: porphobilinogen synthase (EC 4.2.1.24). Genes: SAMN05216508_11724 (A0A1I7HI85)
  2 5-aminolevulinate = porphobilinogen + 2 H2O + H(+) [RHEA:24064]
